Organism: Nitritalea halalkaliphila LW7. Proteins placed by automatic annotation (unreviewed entries).

Sub-pathway: XMP from IMP
Step 1 of 1: IMP dehydrogenase (EC 1.1.1.205). Genes: guaB (A3SI_13188, I5C189)
  IMP + NAD(+) + H2O = XMP + NADH + H(+) [RHEA:11708]

Pathway: XMP biosynthesis via de novo pathway (purine metabolism) in Nitritalea halalkaliphila LW7.
